A KEGG organism pathway
Organism: Polaribacter litorisediminis (Prokaryotes > Bacteria > Bacteroidota > Polaribacter)
Derived from the reference map by orthology, which does not show that the pathway is active here.

## Genes
htpG (K8354_01910): molecular chaperone HtpG [K04079]
K8354_04690: tRNA-Met [K14230]
K8354_13315: tRNA-Met [K14230]
K8354_15960: tRNA-Ile [K14230]
dnaK (K8354_01615): molecular chaperone DnaK [K04043]
groL (K8354_11585): chaperonin GroEL [K04077; EC 5.6.1.7]

Name of this pathway: Integrated stress response (ISR) signaling pathway - Polaribacter litorisediminis
KEGG pathway plit04156
Class: Cellular Processes > Cell growth and death
